Organism: Salvia miltiorrhiza Bunge
Source: RedsageCyc enzyme list, placed on PMN pathways by enzyme name (computationally predicted pathway/genome database)

Reactions in order:
1. pyruvate + L-glutamate <=> L-alanine + 2-oxoglutarate (EC 2.6.1.2)
   no enzyme is linked to this step in the database
   follows step 3
2. L-alanine => L-alanine [out]
   no enzyme is linked to this step in the database
3. 2-oxoglutarate + L-alanine <=> L-glutamate + pyruvate (EC 2.6.1.2)
   no enzyme is linked to this step in the database
   follows step 1
4. pyruvate + phosphate + ATP <=> H+ + phosphoenolpyruvate + AMP + diphosphate (EC 2.7.9.1)
   enzyme: pyruvate phosphate dikinase, encoded by SMIL_00001769
5. phosphoenolpyruvate => phosphoenolpyruvate [out]
   no enzyme is linked to this step in the database
6. phosphoenolpyruvate + hydrogen carbonate => phosphate + oxaloacetate (EC 4.1.1.31)
   enzyme: phosphoenolpyruvate carboxylase, encoded by SMIL_00002051, SMIL_00024588, SMIL_00024827, SMIL_00016337
   follows step 4
7. oxaloacetate + L-glutamate <=> L-aspartate + 2-oxoglutarate (EC 2.6.1.1)
   enzyme: aspartate transaminase, encoded by SMIL_00004526, SMIL_00021454, SMIL_00011341, SMIL_00007833, SMIL_00011252, SMIL_00004100
   follows step 9
8. L-aspartate => L-aspartate [out]
   no enzyme is linked to this step in the database
9. L-aspartate + 2-oxoglutarate <=> L-glutamate + oxaloacetate (EC 2.6.1.1)
   no enzyme is linked to this step in the database
   follows step 7
10. H+ + NADPH + oxaloacetate <=> (S)-malate + NADP+ (EC 1.1.1.82)
   enzyme: malate dehydrogenase (NADP), encoded by SMIL_00028945, SMIL_00023364, SMIL_00008330, SMIL_00030129, SMIL_00015517, SMIL_00011429, SMIL_00030325, SMIL_00017598, SMIL_00000496, SMIL_00025759, SMIL_00027360, SMIL_00027329, SMIL_00018815, SMIL_00018816, SMIL_00028588
   follows step 6
11. (S)-malate => (S)-malate [out]
   no enzyme is linked to this step in the database
12. (S)-malate + NADP+ => pyruvate + CO2 + NADPH (EC 1.1.1.40)
   enzyme: malate dehydrogenase, encoded by SMIL_00028945, SMIL_00023364, SMIL_00008330, SMIL_00030129, SMIL_00004759, SMIL_00015517, SMIL_00019952, SMIL_00012365, SMIL_00012606, SMIL_00011429, SMIL_00030325, SMIL_00017598, SMIL_00017907, SMIL_00027468, SMIL_00017025, SMIL_00000496, SMIL_00001732, SMIL_00018166, SMIL_00025759, SMIL_00027360, SMIL_00027329, SMIL_00028588
   follows step 10
13. oxaloacetate + ATP <=> CO2 + phosphoenolpyruvate + ADP (EC 4.1.1.49)
   enzyme: phosphoenolpyruvate carboxykinase (ATP), encoded by SMIL_00006873, SMIL_00000312, SMIL_00001202
   follows step 9, 6
14. CO2 + H2O <=> hydrogen carbonate + H+ (EC 4.2.1.1)
   enzyme: carbonic anhydrase, encoded by SMIL_00006999, SMIL_00026045, SMIL_00022688, SMIL_00012779, SMIL_00002855, SMIL_00009362, SMIL_00005223, SMIL_00018418, SMIL_00018419, SMIL_00007023, SMIL_00018069, SMIL_00005865, SMIL_00011221, SMIL_00022831, SMIL_00021435
   follows step 12

Genes (53): SMIL_00001769, SMIL_00002051, SMIL_00024588, SMIL_00024827, SMIL_00016337, SMIL_00004526, SMIL_00021454, SMIL_00011341, SMIL_00007833, SMIL_00011252, SMIL_00004100, SMIL_00028945, SMIL_00023364, SMIL_00008330, SMIL_00030129, SMIL_00015517, SMIL_00011429, SMIL_00030325, SMIL_00017598, SMIL_00000496, SMIL_00025759, SMIL_00027360, SMIL_00027329, SMIL_00018815, SMIL_00018816, SMIL_00028588, SMIL_00004759, SMIL_00019952, SMIL_00012365, SMIL_00012606, SMIL_00017907, SMIL_00027468, SMIL_00017025, SMIL_00001732, SMIL_00018166, SMIL_00006873, SMIL_00000312, SMIL_00001202, SMIL_00006999, SMIL_00026045, SMIL_00022688, SMIL_00012779, SMIL_00002855, SMIL_00009362, SMIL_00005223, SMIL_00018418, SMIL_00018419, SMIL_00007023, SMIL_00018069, SMIL_00005865, SMIL_00011221, SMIL_00022831, SMIL_00021435

This is the pathway C4 photosynthetic carbon assimilation cycle, PEPCK type

Identifier: PWY-7117
Synonyms: C4 photosynthesis, PEPCK type
Pathway class: Photosynthesis
Expected taxonomic range: Magnoliopsida; Poaceae
Expected taxonomic range: Poaceae
References: PMID 17337522, 8215437, 20188622

Summary (from the reference record of this pathway):
RUBISCO (ribulose bisphosphate carboxylase/oxygenase) has both carboxylase (photosynthetic CO2 fixation) and oxygenase (photorespiration) activities. The carboxylase activity requires high CO2/O2 ratio to fix CO2, whereas the oxygenase activity acts at a decreased CO2/O2 ratio. At the time when RUBISCO first evolved, atmospheric CO2 concentration was very high and favored its carboxylase activity. However, later in evolution, atmospheric O2 began to rise and RUBISCO's oxygenase activity increased while carboxylase activity decreased. At current CO2 levels, photorespiration can reduce photosynthesis by more than 40%. C4 plants have evolved to respond to lowered CO2 level. The C4 photosynthetic carbon assimilation cycle depends on a specific Kranz anatomy to transport CO2 from the mesophyll cells to bundle sheath cells via C4 acids. Once inside the bundle sheath cells, CO2 is released from the C4 acids and thus generates a much higher concentration of CO2 to achieve a suppression of photorespiration and maximization of photosynthesis. There are at least three variations of the C4 photosynthetic carbon assimilation cycle in plants, namely the NADP-ME, NAD-ME, or PEPCK type. The major difference between the NADP- and NAD-ME types is the cosubstrate (NADP v.s. NAD) used by the malic enzyme that releases CO2 from malate. The PEPCK type employs a phosphoenolpyruvate carboxykinase to release CO2 from the C4 acid oxaloacetate (OAA). Depicted here is the PEPCK (phosphoenolpyruvate carboxykinase) variant. Note that the pathway spans two cell types, mesophyll and bundle sheath. The initial CO2 fixation occurs in the mesophyll cells in the form of OAA which is subsequently converted to aspartate. Aspartate enters the bundle sheath cells and is converted to back to OAA. Inside the bundle sheathe cells CO2 is released from OAA by PEPCK. Pyruvate reenters the mesophyll cells and replenishes phosphoenolpyruvate. While not all OAAs initially formed in the mesophyll cells following carbon fixation are converted to aspartate. Some are converted to malate. Malate enters the bundle sheath cells and releases CO2 by a malic enzyme, similar to the NAD-ME C4 pathway. The major reason for a NAD-ME portion of C4 pathway in the PEPCK type is to provide NADH in the bundle sheath cells [PMID 20188622]. NADH can be used for the production of ATP that is required to drive the PEPCK reaction.
